PlantSEED subsystem: Cytochrome b6-f complex (plastidial)

Organism: Populus trichocarpa. PlantSEED functional roles with their genes and reactions; genes were assigned by protein similarity to curated Arabidopsis enzymes.

Cytochrome b6-f complex PetC, Rieske iron-sulfur protein (EC 7.1.1.6)
  genes: Potri.013G148900, Potri.019G118500
  Plastoquinol-9 + 2 Oxidized-Plastocyanins <=> 2 H+ + Plastoquinone A + 2 Plastocyanin-Reduced
Cytochrome b6-f complex PetD, subunit IV (EC 7.1.1.6)
  genes: Potri.011G074600, Potri.013G088900
  Plastoquinol-9 + 2 Oxidized-Plastocyanins <=> 2 H+ + Plastoquinone A + 2 Plastocyanin-Reduced
Cytochrome b6-f complex PetG, subunit V (EC 7.1.1.6)
  genes: Potri.003G048150
  Plastoquinol-9 + 2 Oxidized-Plastocyanins <=> 2 H+ + Plastoquinone A + 2 Plastocyanin-Reduced
Cytochrome b6-f complex PetA, apocytochrome f (EC 7.1.1.6)
  genes: Potri.013G162200, Potri.016G094201
  Plastoquinol-9 + 2 Oxidized-Plastocyanins <=> 2 H+ + Plastoquinone A + 2 Plastocyanin-Reduced
Cytochrome b6-f complex PetB, cytochrome b6 (EC 7.1.1.6)
  genes: Potri.007G062202, Potri.011G074750, Potri.011G113784
  Plastoquinol-9 + 2 Oxidized-Plastocyanins <=> 2 H+ + Plastoquinone A + 2 Plastocyanin-Reduced
Cytochrome b6-f complex PetM (EC 7.1.1.6)
  genes: Potri.002G130000, Potri.004G147300, Potri.009G108700, Potri.014G037000
  Plastoquinol-9 + 2 Oxidized-Plastocyanins <=> 2 H+ + Plastoquinone A + 2 Plastocyanin-Reduced

Class: Energy

MetaCyc pathways covered: photosynthesis light reactions